Gut microbiome atlas model msp_0502: Butanoate metabolism
Organism: unclassified Bacteroides (metagenomic species pangenome msp_0502)
7 reactions.
The model file names no subsystems; reactions are grouped by the subsystem or pathway that their identifiers have in BiGG, VMH, KEGG or MetaCyc, so a group may be only a fragment of its pathway.

- Phosphate + H+ + Butyryl-CoA <-> CoA + Butanoylphosphate in the cytosol. Butanoyl-CoA:orthophosphate butanoyltransferase (EC 2.3.1.19), no gene assigned.
- ADP + Butanoylphosphate -> ATP + H+ + Butyrate in the cytosol. ATP:butyrate 1-phosphotransferase (EC 2.7.2.7), no gene assigned.
- NADH + H+ + 4-Oxobutanoate -> NAD + 4-Hydroxybutanoate in the cytosol. 4-Hydroxybutanoate:NAD+ oxidoreductase (EC 1.1.1.61), no gene assigned.
- Acetyl-CoA + 4-Hydroxybutanoate <-> Acetate + 4-Hydroxybutyryl-CoA in the cytosol. acetyl-CoA: 4-hydroxybutanoate CoA transferase (EC 2.8.3.-), no gene assigned.
- Acetate + Butyryl-CoA -> Acetyl-CoA + Butyrate in the cytosol. Butanoyl-CoA:acetate CoA-transferase (EC 2.8.3.8), no gene assigned.
- 4-Hydroxybutyryl-CoA <-> H2O + 3-Butenoyl-CoA in the cytosol. 4-hydroxybutyryl-CoA dehydratase (EC 4.2.1.120), no gene assigned.
- 3-Butenoyl-CoA <-> Crotonyl-CoA in the cytosol. Vinylacetyl-CoA delta3-delta2-isomerase (EC 5.3.3.3), no gene assigned.